A KEGG organism pathway
Organism: Herbaspirillum seropedicae SmR1 (Prokaryotes > Bacteria > Betaproteobacteria > Herbaspirillum)
Derived from the reference map by orthology, which does not show that the pathway is active here.

[Reactions]
  Palmitoyl-CoA => Hexadecanoic acid. Palmitoyl-CoA + H2O <=> CoA + Hexadecanoic acid (R01274, EC 3.1.2.2, 3.1.2.-). Catalysed by acyl-CoA thioesterase I: tesA (Hsero_2236); acyl-CoA thioesterase: Hsero_3861.
  Stearoyl-CoA => Oleoyl-CoA. Stearoyl-CoA + 2 Ferrocytochrome b5 + Oxygen + 2 H+ <=> Oleoyl-CoA + 2 Ferricytochrome b5 + 2 H2O (R02222, EC 1.14.19.1). Catalysed by stearoyl-CoA desaturase (Delta-9 desaturase): Hsero_1181.
  Palmitoyl-CoA => Palmitoleoyl-CoA. Palmitoyl-CoA + 2 Ferrocytochrome b5 + Oxygen + 2 H+ <=> Palmitoleoyl-CoA + 2 Ferricytochrome b5 + 2 H2O (R12173, EC 1.14.19.1). Catalysed by stearoyl-CoA desaturase (Delta-9 desaturase): Hsero_1181.

The pathway described above: Biosynthesis of unsaturated fatty acids - Herbaspirillum seropedicae SmR1
KEGG pathway hse01040
Class: Metabolism > Lipid metabolism
